Na+-translocating Fd:NADH oxidoreductase in Klebsiella pneumoniae sub pneumoniae MGH 78578 ATCC 700721

Genome GCF_000016305.1 (Gammaproteobacteria); 5 of 6 orthologous groups present.

- RnfB, Na+-translocating ferredoxin:NAD+ oxidoreductase RNF, RnfB subunit (COG2878; EC 7.2.1.2): KPN_RS10570 (WP_004143816.1, 192 aa)
- RnfC, Na+-translocating ferredoxin:NAD+ oxidoreductase  RNF, RnfC subunit (COG4656; EC 7.2.1.2): KPN_RS10575 (WP_015958519.1, 715 aa), KPN_RS17255 (WP_009485662.1, 450 aa)
- RnfD, Na+-translocating ferredoxin:NAD+ oxidoreductase  RNF, RnfD subunit (COG4658; EC 7.2.1.2): KPN_RS10580 (WP_002907730.1, 350 aa)
- RnfE, Na+-translocating ferredoxin:NAD+ oxidoreductase  RNF, RnfE subunit (COG4660; EC 7.2.1.2): KPN_RS10590 (WP_015958520.1, 232 aa)
- RnfG, Na+-translocating ferredoxin:NAD+ oxidoreductase RNF, RnfG subunit (COG4659; EC 7.2.1.2): KPN_RS10585 (WP_002907731.1, 206 aa)
Not found in this genome: RnfA (COG4657)
